A KEGG organism pathway
Organism: Flavobacterium fluviale (Prokaryotes > Bacteria > Bacteroidota > Flavobacterium)
Genes are placed on KEGG's reference pathway by orthology. The organism may not use every step.

[Genes]
- HYN86_08070: DNA mismatch repair protein MutS [K03555]
- HYN86_14790: DNA mismatch repair protein MutS [K07456]
- mutL (HYN86_01040): DNA mismatch repair endonuclease MutL [K03572]
- HYN86_14380: ATP-dependent DNA helicase PcrA [K03657; EC 5.6.2.4]
- HYN86_14740: ATP-dependent DNA helicase [K03657; EC 5.6.2.4]
- HYN86_16300: ATP-dependent DNA helicase PcrA [K03657; EC 5.6.2.4]
- xseA (HYN86_14370): exodeoxyribonuclease VII large subunit [K03601; EC 3.1.11.6]
- xseB (HYN86_14375): exodeoxyribonuclease VII small subunit [K03602; EC 3.1.11.6]
- recJ (HYN86_02845): single-stranded-DNA-specific exonuclease RecJ [K07462; EC 3.1.-.-]
- HYN86_14340: single-stranded DNA-binding protein [K03111]
- HYN86_03955: single-stranded DNA-binding protein [K03111]
- HYN86_07125: single-stranded DNA-binding protein [K03111]
- HYN86_14400: DNA polymerase III subunit alpha [K02337; EC 2.7.7.7]
- HYN86_05945: DNA polymerase III subunit alpha [K02337; EC 2.7.7.7]
- HYN86_09415: DNA polymerase III subunit alpha [K02337; EC 2.7.7.7]
- dnaN (HYN86_15795): DNA polymerase III subunit beta [K02338; EC 2.7.7.7]
- dnaX (HYN86_18265): DNA polymerase III subunit gamma/tau [K02343; EC 2.7.7.7]
- holA (HYN86_14770): DNA polymerase III subunit delta [K02340; EC 2.7.7.7]
- HYN86_04430: DNA polymerase III subunit delta' [K02341; EC 2.7.7.7]
- HYN86_12760: exonuclease [K02342; EC 2.7.7.7]
- HYN86_14995: 3'-5' exonuclease [K02342; EC 2.7.7.7]
- HYN86_20610: 3'-5' exonuclease [K02342; EC 2.7.7.7]
- HYN86_09210: DNA polymerase III subunit epsilon [K02342; EC 2.7.7.7]
- HYN86_09410: DNA polymerase III subunit epsilon [K02342; EC 2.7.7.7]
- HYN86_11580: 3'-5' exonuclease [K02342; EC 2.7.7.7]
- HYN86_12645: DNA ligase (NAD(+)) LigA [K01972; EC 6.5.1.2]
- HYN86_14480: DNA adenine methylase [K06223; EC 2.1.1.72]

This pathway is Mismatch repair - Flavobacterium fluviale.
KEGG pathway ffl03430
Class: Genetic Information Processing > Replication and repair
